Zeatin biosynthesis in Burkholderia glumae (strain BGR1)
Subsystem of Path2Models BMID000000141058, a genome-scale metabolic model of Burkholderia glumae (strain BGR1). It holds 1 reaction and 1 gene.
The model assigns no subsystems; reactions are grouped by the KEGG pathway of their KEGG reaction, so a group may be only a fragment of its pathway. Arrows are two-way because the pipeline did not curate directions.

1. delta2-isopentenyl-diphosphate:tRNA isopentenyltransferase (MNXR59223_i), EC 2.5.1.75, 2.5.1.8
   Dimethylallyl diphosphate + polynucleotide ⇌ diphosphate(3-) + tRNA containing 6-isopentenyladenosine  (intracellular)
   Genes: bglu_1g06440